# Amino acid metabolism > biosynthesis > pyruvate family > pyruvate-derived amino acids > dihydroxy-acid dehydratase

Organism: Lolium perenne
Source: MapMan bin assignment (PLAZA 5.0)

Genes assigned to this bin (1):
- V3.Lp_chr7_0.1G4656

Identifier: 4.1.3.2.3
Parent bin: Amino acid metabolism > biosynthesis > pyruvate family > pyruvate-derived amino acids
